Fatty acid metabolism in Sula dactylatra

Class: Lipid metabolism. Proteins placed by automatic annotation (unreviewed entries).

Member: palmitoyl-CoA hydrolase (EC 3.1.2.2). Genes: Acot11 (SULDAC_R08725, A0A851A0I0)
  hexadecanoyl-CoA + H2O = hexadecanoate + CoA + H(+) [RHEA:16645]
  tetradecanoyl-CoA + H2O = tetradecanoate + CoA + H(+) [RHEA:40119]
  dodecanoyl-CoA + H2O = dodecanoate + CoA + H(+) [RHEA:30135]
  butanoyl-CoA + H2O = butanoate + CoA + H(+) [RHEA:40111]
Other members. Genes: Tmem189 (SULDAC_R13020, A0A851AME1)
